Sulfite reduction in Budvicia aquatica

Class: Sulfur metabolism. Proteins placed by automatic annotation (unreviewed entries).

Member. Genes: CRN84_14365 (A0A2C6DPS4)
  [protein]-disulfide + hydrogen sulfide + 2 A + 3 H2O = [protein]-dithiol + sulfite + 2 AH2 + H(+) [RHEA:51676]
